L-arginine biosynthesis in Branchiostoma lanceolatum

Class: Amino-acid biosynthesis. Proteins placed by automatic annotation (unreviewed entries).

Sub-pathway: L-arginine from L-ornithine and carbamoyl phosphate
Step 2 of 3: argininosuccinate synthase (EC 6.3.4.5). Genes: Hypp4740 (BLAG_LOCUS23769, A0A8K0AAZ9)
  L-citrulline + L-aspartate + ATP = 2-(N(omega)-L-arginino)succinate + AMP + diphosphate + H(+) [RHEA:10932]
